Glycolysis in Leifsonia aquatica

Class: Carbohydrate degradation. Proteins placed by automatic annotation (unreviewed entries).

Sub-pathway: D-glyceraldehyde 3-phosphate and glycerone phosphate from D-glucose
Step 2 of 4: glucose-6-phosphate isomerase (EC 5.3.1.9). Genes: pgi (FHX33_001291, A0A7W4UUI6)
  alpha-D-glucose 6-phosphate = beta-D-fructose 6-phosphate [RHEA:11816]
Step 3 of 4: 6-phosphofructokinase (EC 2.7.1.11). Genes: pfkA (FHX33_000596, A0A7W4UT85)
  beta-D-fructose 6-phosphate + ATP = beta-D-fructose 1,6-bisphosphate + ADP + H(+) [RHEA:16109]
Step 4 of 4: fructose-bisphosphate aldolase (EC 4.1.2.13). Genes: FHX33_001700 (A0A7W4YI66)
  beta-D-fructose 1,6-bisphosphate = D-glyceraldehyde 3-phosphate + dihydroxyacetone phosphate [RHEA:14729]

Sub-pathway: D-glyceraldehyde 3-phosphate from glycerone phosphate
Step 1 of 1: triose-phosphate isomerase (EC 5.3.1.1). Genes: tpiA (FHX33_001297, A0A7W4UUI8), FHX33_002700 (A0A7W4UX67)
  D-glyceraldehyde 3-phosphate = dihydroxyacetone phosphate [RHEA:18585]

Sub-pathway: pyruvate from D-glyceraldehyde 3-phosphate
Step 2 of 5: phosphoglycerate kinase (EC 2.7.2.3). Genes: pgk (FHX33_001298, A0A7W4UUM7)
  (2R)-3-phosphoglycerate + ATP = (2R)-3-phospho-glyceroyl phosphate + ADP [RHEA:14801]
Step 3 of 5: phosphoglycerate mutase (2,3-diphosphoglycerate-dependent) (EC 5.4.2.11); phosphoglycerate mutase (2,3-diphosphoglycerate-independent) (EC 5.4.2.12). Genes: gpmA (FHX33_003991, A0A7W4V1H2)
  (2R)-2-phosphoglycerate = (2R)-3-phosphoglycerate [RHEA:15901]
Step 4 of 5: phosphopyruvate hydratase (EC 4.2.1.11). Genes: eno (FHX33_001757, A0A7W4YJM5)
  (2R)-2-phosphoglycerate = phosphoenolpyruvate + H2O [RHEA:10164]
Step 5 of 5: pyruvate kinase (EC 2.7.1.40). Genes: FHX33_001335 (A0A7W4UVN2)
  pyruvate + ATP = phosphoenolpyruvate + ADP + H(+) [RHEA:18157]
